Organism: Butyricimonas faecalis. Proteins placed by automatic annotation (unreviewed entries).

Sub-pathway: FAD from FMN
Step 1 of 1: FAD synthase (EC 2.7.7.2); riboflavin kinase (EC 2.7.1.26). Genes: D8S85_14645 (A0A3Q9IV36)
  FMN + ATP + H(+) = FAD + diphosphate [RHEA:17237]
  riboflavin + ATP = FMN + ADP + H(+) [RHEA:14357]

Pathway: FAD biosynthesis (cofactor biosynthesis) in Butyricimonas faecalis.
